A KEGG organism pathway
Organism: Psychrosphaera ytuae (Prokaryotes > Bacteria > other Gammaproteobacteria > Psychrosphaera)
The steps and any description are KEGG's general ones. This genome's genes are matched to them by orthology.

[Reaction sequence 1]
1) Acetyl-CoA <=> Acetyl phosphate. Acetyl-CoA + Orthophosphate <=> CoA + Acetyl phosphate (R00230, EC 2.3.1.8). Catalysed by phosphate acetyltransferase: pta (J1N51_02280).
2) Acetyl phosphate <=> Acetate. ATP + Acetate <=> ADP + Acetyl phosphate (R00315, EC 2.7.2.1). Catalysed by acetate kinase: J1N51_02275.

[Reaction sequence 2 (genes listed for only part of it)]
1) Acetyl-CoA => Pyruvate. Reaction R01196 or R10866. No gene is listed for this step.
2) Pyruvate => Phosphoenolpyruvate. ATP + Pyruvate + H2O <=> AMP + Phosphoenolpyruvate + Orthophosphate (R00199, EC 2.7.9.2). Catalysed by pyruvate, water dikinase: ppsA (J1N51_02175).
3) Phosphoenolpyruvate => Oxaloacetate. Orthophosphate + Oxaloacetate <=> H2O + Phosphoenolpyruvate + CO2 (R00345, EC 4.1.1.31). Catalysed by phosphoenolpyruvate carboxylase: ppc (J1N51_03540).
4) Oxaloacetate => (S)-Malate. (S)-Malate + NAD+ <=> Oxaloacetate + NADH + H+ (R00342, EC 1.1.1.37). Catalysed by malate dehydrogenase: mdh (J1N51_06820).
5) (S)-Malate <=> Fumarate. (S)-Malate <=> Fumarate + H2O (R01082, EC 4.2.1.2). Catalysed by fumarate hydratase, class I: J1N51_00430.
6) Fumarate <=> Succinate. Quinone + Succinate <=> Hydroquinone + Fumarate (R02164, EC 1.3.5.1). Catalysed by succinate dehydrogenase flavoprotein subunit: sdhA (J1N51_00900); succinate dehydrogenase iron-sulfur subunit: J1N51_00905; succinate dehydrogenase cytochrome b subunit: sdhC (J1N51_00890); succinate dehydrogenase membrane anchor subunit: sdhD (J1N51_00895).
7) Succinate => Succinyl-CoA. ATP + Succinate + CoA <=> ADP + Orthophosphate + Succinyl-CoA (R00405, EC 6.2.1.5). Catalysed by succinyl-CoA synthetase alpha subunit: sucD (J1N51_00925); succinyl-CoA synthetase beta subunit: sucC (J1N51_00920).
8) Succinyl-CoA => 2-Oxoglutarate. Reaction R01197. No gene is listed for this step.
9) 2-Oxoglutarate => Isocitrate. Isocitrate + NADP+ <=> 2-Oxoglutarate + CO2 + NADPH + H+ (R00267, EC 1.1.1.42). Catalysed by isocitrate dehydrogenase: J1N51_00970.
10) Isocitrate => cis-Aconitate. Isocitrate <=> cis-Aconitate + H2O (R01900, EC 4.2.1.3). Catalysed by aconitate hydratase 2 / 2-methylisocitrate dehydratase: acnB (J1N51_06010); aconitate hydratase A / 2-methylisocitrate dehydratase: acnA (J1N51_00290).
11) cis-Aconitate => Citrate. Citrate <=> cis-Aconitate + H2O (R01325, EC 4.2.1.3). Catalysed by aconitate hydratase 2 / 2-methylisocitrate dehydratase: acnB; aconitate hydratase A / 2-methylisocitrate dehydratase: acnA.
12) Citrate => (3S)-Citryl-CoA. Reaction R01322. No gene is listed for this step.
13) (3S)-Citryl-CoA => Oxaloacetate + Acetyl-CoA. Reaction R00354. No gene is listed for this step.

[Further reactions]
* Acetyl-CoA => Malonyl-CoA. ATP + Acetyl-CoA + HCO3- <=> ADP + Orthophosphate + Malonyl-CoA (R00742, EC 6.4.1.2). Catalysed by acetyl-CoA carboxylase, biotin carboxylase subunit: accC (J1N51_10925); acetyl-CoA carboxylase carboxyl transferase subunit alpha: accA (J1N51_04815); acetyl-CoA carboxylase carboxyl transferase subunit beta: J1N51_14335; acetyl-CoA carboxylase biotin carboxyl carrier protein: J1N51_10920.
* Acetoacetyl-CoA => Acetyl-CoA. 2 Acetyl-CoA <=> CoA + Acetoacetyl-CoA (R00238, EC 2.3.1.9). Catalysed by acetyl-CoA C-acetyltransferase: J1N51_14705.
* 10-Formyltetrahydrofolate => 5,10-Methenyltetrahydrofolate. 5,10-Methenyltetrahydrofolate + H2O <=> 10-Formyltetrahydrofolate + H+ (R01655, EC 3.5.4.9). Catalysed by methylenetetrahydrofolate dehydrogenase (NADP+) / methenyltetrahydrofolate cyclohydrolase: folD (J1N51_14370).
* 5,10-Methenyltetrahydrofolate => 5,10-Methylenetetrahydrofolate. 5,10-Methylenetetrahydrofolate + NADP+ <=> 5,10-Methenyltetrahydrofolate + NADPH (R01220, EC 1.5.1.5). Catalysed by methylenetetrahydrofolate dehydrogenase (NADP+) / methenyltetrahydrofolate cyclohydrolase: folD.
* 5,10-Methylenetetrahydrofolate => 5-Methyltetrahydrofolate. 5-Methyltetrahydrofolate + NAD+ <=> 5,10-Methylenetetrahydrofolate + NADH + H+ (R07168, EC 1.5.1.54). Catalysed by methylenetetrahydrofolate reductase (NADH): metF (J1N51_07455).
* Acetate => Acetyl-CoA. ATP + Acetate + CoA <=> AMP + Diphosphate + Acetyl-CoA (R00235, EC 6.2.1.1). Catalysed by acetyl-CoA synthetase: acs (J1N51_11220).

This pathway is Carbon fixation pathways in prokaryotes - Psychrosphaera ytuae.
KEGG pathway psym00720
Class: Metabolism > Energy metabolism

[Modules complete in this genome]
* Phosphate acetyltransferase-acetate kinase pathway, acetyl-CoA => acetate (M00579)
